Organism: Haloarcula salinisoli. Proteins placed by automatic annotation (unreviewed entries).

Sub-pathway: L-lysine from L-alpha-aminoadipate (Thermus route)
Step 2 of 5: [amino-group carrier protein]-L-2-aminoadipate 6-kinase (EC 2.7.2.17); [amino-group carrier protein]-L-glutamate 6-kinase (EC 2.7.2.19). Genes: lysZ (EGD98_10195, A0A8J7YIN1)
  [amino-group carrier protein]-C-terminal-N-(1,4-dicarboxybutan-1-yl)-L-glutamine + ATP = [amino-group carrier protein]-C-terminal-N-(1-carboxy-5-phosphooxy-5-oxopentan-1-yl)-L-glutamine + ADP [RHEA:41944]
  [amino-group carrier protein]-C-terminal-gamma-(L-glutamyl)-L-glutamate + ATP = [amino-group carrier protein]-C-terminal-gamma-(5-phospho-L-glutamyl)-L-glutamate + ADP [RHEA:52632]
Step 3 of 5: [amino-group carrier protein]-6-phospho-L-2-aminoadipate reductase (EC 1.2.1.103); [amino-group carrier protein]-5-phospho-L-glutamate reductase (EC 1.2.1.106). Genes: argC (EGD98_10200, A0A8J7YEI8)
  [amino-group carrier protein]-C-terminal-N-(1-carboxy-5-oxopentan-1-yl)-L-glutamine + phosphate + NADP(+) = [amino-group carrier protein]-C-terminal-N-(1-carboxy-5-phosphooxy-5-oxopentan-1-yl)-L-glutamine + NADPH + H(+) [RHEA:41948]
  [amino-group carrier protein]-C-terminal-gamma-(L-glutamyl-5-semialdehyde)-L-glutamate + phosphate + NADP(+) = [amino-group carrier protein]-C-terminal-gamma-(5-phospho-L-glutamyl)-L-glutamate + NADPH + H(+) [RHEA:52668]
Step 4 of 5: [amino group carrier protein]-gamma-(L-lysyl)-L-glutamate aminotransferase (EC 2.6.1.118); [amino-group carrier protein]-gamma-(L-ornithyl)-L-glutamate aminotransferase (EC 2.6.1.124). Genes: lysJ (EGD98_10190, A0A8J7YDG3)
  [amino-group carrier protein]-C-terminal-gamma-(L-lysyl)-L-glutamate + 2-oxoglutarate = [amino-group carrier protein]-C-terminal-N-(1-carboxy-5-oxopentan-1-yl)-L-glutamine + L-glutamate [RHEA:41952]
  [amino-group carrier protein]-C-terminal-gamma-(L-ornithyl)-L-glutamate + 2-oxoglutarate = [amino-group carrier protein]-C-terminal-gamma-(L-glutamyl-5-semialdehyde)-L-glutamate + L-glutamate [RHEA:52672]
Step 5 of 5: [amino group carrier protein]-lysine hydrolase (EC 3.5.1.130); [amino group carrier protein]-ornithine hydrolase (EC 3.5.1.132). Genes: lysK (EGD98_10185, A0A8J8C9B3)
  [amino-group carrier protein]-C-terminal-gamma-(L-lysyl)-L-glutamate + H2O = [amino-group carrier protein]-C-terminal-L-glutamate + L-lysine [RHEA:48684]
  [amino-group carrier protein]-C-terminal-gamma-(L-ornithyl)-L-glutamate + H2O = [amino-group carrier protein]-C-terminal-L-glutamate + L-ornithine [RHEA:52676]

Pathway: L-lysine biosynthesis via AAA pathway (amino-acid biosynthesis) in Haloarcula salinisoli.
